Upstream protein: PDK1
Organism: Homo sapiens
Modification: phosphorylation
Evidence: text mining, prediction, high-throughput screens or automatic expansion of pathway diagrams; not curated as such by hand; the effect may be indirect
Protein name: [Pyruvate dehydrogenase (acetyl-transferring)] kinase isozyme 1, mitochondrial

Proteins and sites reported downstream:
MTOR: Thr308 [REACH; PMID 29435164]
MYC: Ser62 [Sparser; PMID 29031806]
PDK1: Thr338 [REACH; PMID 32674438]
PRKCE: Ser729 [RLIMS-P; PMID 11964154]
RPS6KA1: Ser363 [REACH; PMID 16458888]